Tyrosine metabolism in Enterococcus faecalis ERR2221228
Subsystem of AGORA2 Enterococcus faecalis ERR2221228, a genome-scale metabolic model of Enterococcus faecalis ERR2221228, version 2.01. It holds 4 reactions and 4 genes.

reaction | equation | compartment | EC | gene rule | PMID
prephenate dehydrogenase | Nicotinamide adenine dinucleotide + Prephenate => 3-(4-hydroxyphenyl)pyruvate + Carbon dioxide + Nicotinamide adenine dinucleotide - reduced | cytosol | 1.3.1.12 | ERR2221228.contigs.RAST.CDS.2553 | -
Tyrosine Transaminase | 2-Oxoglutarate + L-tyrosine <=> 3-(4-hydroxyphenyl)pyruvate + L-glutamate | cytosol | 2.6.1.1, 2.6.1.5, 2.6.1.57, 2.6.1.9 | ERR2221228.contigs.RAST.CDS.2800 or ERR2221228.contigs.RAST.CDS.950 or ERR2221228.contigs.RAST.CDS.445 | -
PrephenateNADP+ oxidoreductase(decarboxylating) | Nicotinamide adenine dinucleotide phosphate + Prephenate => 3-(4-hydroxyphenyl)pyruvate + Carbon dioxide + Nicotinamide adenine dinucleotide phosphate - reduced | cytosol | 1.3.1.13 | ERR2221228.contigs.RAST.CDS.2553 | -
L-Tyrosine Carboxy-Lyase | proton + L-tyrosine => Carbon dioxide + Tyramine | cytosol | 4.1.1.25, 4.1.1.28 | - | -